Organism: Blautia pseudococcoides. Proteins placed by automatic annotation (unreviewed entries).

Sub-pathway: phenylpyruvate from prephenate
Step 1 of 1: prephenate dehydratase (EC 4.2.1.51); chorismate mutase (EC 5.4.99.5). Genes: A4V09_04865 (A0A1C7I817)
  prephenate + H(+) = 3-phenylpyruvate + CO2 + H2O [RHEA:21648]
  chorismate = prephenate [RHEA:13897]

Pathway: L-phenylalanine biosynthesis (amino-acid biosynthesis) in Blautia pseudococcoides.
